One subsystem of EMBL GEMs Burkholderia ubonensis MSMB22, a genome-scale metabolic model of Burkholderia ubonensis MSMB22: 11 reactions and 11 genes.
The model file names no subsystems; reactions are grouped by the subsystem or pathway that their identifiers have in BiGG, VMH, KEGG or MetaCyc, so a group may be only a fragment of its pathway.

1. Murein D,D-carboxypeptidase (murein5p3p) (periplasm), EC 3.4.16.4
   H2O + Two linked disacharide pentapeptide and tripeptide murein units (uncrosslinked, middle of chain) → D-Alanine + Two linked disacharide tetrapeptide and tripeptide murein units (uncrosslinked, middle of chain)  (periplasm)
   Genes: WP_045567110.1 or WP_045567254.1

2. Murein polymerizing transglycosylase
   2 Undecaprenyl-diphospho-N-acetylmuramoyl-(N-acetylglucosamine)-L-ala-D-glu-meso-2,6-diaminopimeloyl-D-ala-D-ala [cytosol] → 2 H+ [cytosol] + 2 Undecaprenyl diphosphate [cytosol] + Two linked disacharide pentapeptide murein units (uncrosslinked, middle of chain) [periplasm]
   Genes: WP_042587746.1 or WP_045563973.1 or WP_045565318.1 or WP_052686436.1 or WP_080340737.1 or (WP_045567288.1 and WP_052686436.1) or (WP_045567288.1 and WP_080340737.1)

3. Murein crosslinking transpeptidase 1A:(A2pm->D-ala) (periplasm)
   Two linked disacharide pentapeptide murein units (uncrosslinked, middle of chain) → D-Alanine + Two disacharide linked murein units, pentapeptide crosslinked tetrapeptide (A2pm->D-ala) (middle of chain)  (periplasm)
   Genes: WP_042583041.1 or WP_042586582.1 or WP_045563973.1 or WP_080340737.1

4. Murein D,D-carboxypeptidase (murein5px4p) (periplasm), EC 3.4.16.4
   H2O + Two disacharide linked murein units, pentapeptide crosslinked tetrapeptide (A2pm->D-ala) (middle of chain) → D-Alanine + Two disacharide linked murein units, tetrapeptide corsslinked tetrapeptide (A2pm->D-ala) (middle of chain)  (periplasm)
   Genes: WP_045567110.1 or WP_045567254.1

5. Murein crosslinking transpeptidase 1B:(A2pm->A2pm) (periplasm)
   Two linked disacharide pentapeptide murein units (uncrosslinked, middle of chain) → D-Alanyl-D-alanine + Two disacharide linked murein units, pentapeptide corsslinked tripeptide (A2pm->A2pm) (middle of chain)  (periplasm)
   Genes: WP_045563973.1 or WP_080340737.1

6. Murein L,D-carboxypeptidase (murein5px3p) (periplasm), EC 3.4.17.13
   H2O + Two disacharide linked murein units, pentapeptide corsslinked tripeptide (A2pm->A2pm) (middle of chain) → D-Alanyl-D-alanine + Two disacharide linked murein units, tripeptide crosslinked tripeptide (A2pm->A2pm) (middle of chain)  (periplasm)

7. Murein D,D-carboxypeptidase (murein5p5p) (periplasm), EC 3.4.16.4
   H2O + Two linked disacharide pentapeptide murein units (uncrosslinked, middle of chain) → D-Alanine + Two linked disacharide pentapeptide and tetrapeptide murein units (uncrosslinked, middle of chain)  (periplasm)
   Genes: WP_045567110.1 or WP_045567254.1

8. Murein D,D-carboxypeptidase (murein5p4p) (periplasm), EC 3.4.16.4
   H2O + Two linked disacharide pentapeptide and tetrapeptide murein units (uncrosslinked, middle of chain) → D-Alanine + Two linked disacharide tetrapeptide murein units (uncrosslinked, middle of chain)  (periplasm)
   Genes: WP_045567110.1 or WP_045567254.1

9. Murein polymerizing transglycosylase 2 (three linked units)
   Undecaprenyl-diphospho-N-acetylmuramoyl-(N-acetylglucosamine)-L-ala-D-glu-meso-2,6-diaminopimeloyl-D-ala-D-ala [cytosol] + Two linked disacharide pentapeptide murein units (uncrosslinked, middle of chain) [periplasm] → H+ [cytosol] + Undecaprenyl diphosphate [cytosol] + Three linked disacharide pentapeptide murein units (uncrosslinked, middle of chain) [periplasm]
   Genes: WP_045563973.1 or WP_045566698.1 or WP_052686436.1 or WP_080340737.1 or (WP_045567288.1 and WP_052686436.1) or (WP_045567288.1 and WP_080340737.1)

10. Murein crosslinking transpeptidase 1A:(A2pm->D-ala) (periplasm)
   Three linked disacharide pentapeptide murein units (uncrosslinked, middle of chain) → 2 D-Alanine + Three disacharide linked murein units (pentapeptide crosslinked tetrapeptide (A2pm->D-ala) tetrapeptide corsslinked tetrapeptide (A2pm->D-ala)) (middle of chain)  (periplasm)
   Genes: WP_042583041.1 or WP_042586582.1 or WP_045563973.1 or WP_080340737.1

11. Murein D,D-carboxypeptidase (murein5px4px4p) (periplasm), EC 3.4.16.4
   H2O + Three disacharide linked murein units (pentapeptide crosslinked tetrapeptide (A2pm->D-ala) tetrapeptide corsslinked tetrapeptide (A2pm->D-ala)) (middle of chain) → D-Alanine + Three disacharide linked murein units (tetrapeptide crosslinked tetrapeptide (A2pm->D-ala) & tetrapeptide corsslinked tetrapeptide (A2pm->D-ala)) (middle of chain)  (periplasm)
   Genes: WP_045567110.1 or WP_045567254.1

Subsystem: Murein Biosynthesis